Protoporphyrin-IX biosynthesis in Paenibacillus cremeus

Class: Porphyrin-containing compound metabolism. Proteins placed by automatic annotation (unreviewed entries).

Sub-pathway: 5-aminolevulinate from L-glutamyl-tRNA(Glu)
Step 1 of 2: glutamyl-tRNA reductase (EC 1.2.1.70). Genes: hemA (FPZ49_00915, A0A559KIT8)
  (S)-4-amino-5-oxopentanoate + tRNA(Glu) + NADP(+) = L-glutamyl-tRNA(Glu) + NADPH + H(+) [RHEA:12344]
Step 2 of 2: glutamate-1-semialdehyde 2,1-aminomutase (EC 5.4.3.8). Genes: hemL (FPZ49_32195, A0A559JPS7), hemL (FPZ49_00965, A0A559KID5)
  (S)-4-amino-5-oxopentanoate = 5-aminolevulinate [RHEA:14265]

Sub-pathway: coproporphyrinogen-III from 5-aminolevulinate
Step 1 of 4: porphobilinogen synthase (EC 4.2.1.24). Genes: hemB (FPZ49_00940, A0A559KIE0)
  2 5-aminolevulinate = porphobilinogen + 2 H2O + H(+) [RHEA:24064]
Step 4 of 4: uroporphyrinogen decarboxylase (EC 4.1.1.37). Genes: hemE (FPZ49_00945, A0A559KIC7)
  uroporphyrinogen III + 4 H(+) = coproporphyrinogen III + 4 CO2 [RHEA:19865]
